Organism: Olea europaea var. sylvestris
Source: Oeuropaea_sylvestrisCyc enzyme list, placed on PMN pathways by enzyme name (computationally predicted pathway/genome database)

Reactions in order:
1. H+ + L-serine => ethanolamine + CO2 (EC 4.1.1)
   no enzyme is linked to this step in the database
2. ethanolamine + ATP => H+ + O-phosphoethanolamine + ADP (EC 2.7.1.82)
   enzyme: ethanolamine kinase, encoded by Oeu052708.1, Oeu046064.1, Oeu046063.1, Oeu061444.1
3. S-adenosyl-L-methionine + O-phosphoethanolamine => H+ + S-adenosyl-L-homocysteine + N-methylethanolamine phosphate (EC 2.1.1.103)
   enzyme: phosphoethanolamine N-methyltransferase, encoded by Oeu054633.1, Oeu017563.1, Oeu005093.1, Oeu011129.1, Oeu059154.2, Oeu059737.1, Oeu031771.1
4. S-adenosyl-L-methionine + N-methylethanolamine phosphate => H+ + N-dimethylethanolamine phosphate + S-adenosyl-L-homocysteine (EC 2.1.1.103)
   no enzyme is linked to this step in the database
5. S-adenosyl-L-methionine + N-dimethylethanolamine phosphate => H+ + phosphocholine + S-adenosyl-L-homocysteine (EC 2.1.1.103)
   no enzyme is linked to this step in the database
6. phosphocholine + H2O => choline + phosphate (EC 3.1.3.75; location: periplasm (sensu Gram-negative Bacteria))
   enzyme: phosphocholine phosphatase, encoded by Oeu004341.1

Genes (12): Oeu052708.1, Oeu046064.1, Oeu046063.1, Oeu061444.1, Oeu054633.1, Oeu017563.1, Oeu005093.1, Oeu011129.1, Oeu059154.2, Oeu059737.1, Oeu031771.1, Oeu004341.1

Pathway name: choline biosynthesis I

Identifier: PWY-3385
Pathway class: Choline Biosynthesis
Part of: superpathway of choline biosynthesis
Linked pathways: phosphocholine -> choline biosynthesis III; choline -> glycine betaine biosynthesis III (plants)
Evidence in the reference record: computational
References: PMID 7748903

Summary (from the reference record of this pathway):
General information: Choline is a fundamental metabolite in plants because of its contribution to the synthesis of the membrane phospholipid phosphatidylcholine, which accounts for 40 to 60% of lipids in non-plastid plant membranes [PMID 12215503]. Choline is also a precursor for the formation of glycine betaine (glycine betaine biosynthesis III (plants)) in certain plants such as spinach, where this osmoprotectant is accumulated and confers also tolerance to salinity, drought, and other environmental stresses. In addition choline has been recognized as an essential nutrient for humans [PMID 11481443]. The choline biosynthetic pathway enables plants to decouple choline synthesis from lipid metabolism (Kennedy pathway - diacylglycerol and triacylglycerol biosynthesis) and provides them with the metabolic flexibility to adapt to environmental conditions where large and variable amounts of choline are beneficial for survival [PMID 11461929]. Pathway information: The first step in choline biosynthesis is the direct decarboxylation of serine to ethanolamine [PMID 11461929], which is catalyzed by a serine decarboxylase unique to plants [PMID 14634155]. Ethanolamine is widely recognized as the entrance compound to choline biosynthesis. The synthesis of choline from ethanolamine may take place at three parallel pathways, where three consecutive N-methylation steps are carried out either on free bases, phospho-bases, or phosphatidyl-bases [PMID 11481443]. Although choline biosynthesis accommodates different pathways in plants, most of them share the enzymatic step forming phosphoethanolamine. The N-methylation, catalyzed by the phosphoethanolamine N-methyltransferase (PEAMT), is considered to be the committing step exerting a major control over flux throughout the pathway. It has been demonstrated that the PEAMT of spinach catalyzes all three N-methylations necessary to yield phosphocholine. The confirmed intermediates of this pathway have been determined as monomethyl- and dimethylphosphoethanolamine [PMID 10799484]. However, Weretilnyk and coworkers [PMID 12228655] argued that the N-methylation of those three steps may be exercised by two different enzymes as they found a different behavior of the enzyme(s) in response to different light settings. The pathway displayed (methylation pathway) represents the main biosynthetic route as found in the chenopods family. The N-methylation may also occur species-specific on the free-base level or the phosphatidyl-base level as shown for soybean, castor bean and barley. Consequently, it has been assumed that the reactions embedded in the nucleotide and methylation pathways may be two characteristics of one overall phosphoaminoalcohol pathway for the formation of phosphatidylcholine in plants. The further metabolic fate of phosphocholine is also species-specific. Phosphocholine can either be directly dephosphorylated to release choline as observed in spinach [PMID 12232019] or incorporated into phosphatidylcholine with the subsequent release of choline, as in tobacco [PMID 10806254]. It has also been suggested that the hydrolization of sinapine yielding sinapic acid and cholin (sinapate ester biosynthesis) may contribute to the content of free choline in plants. The biosynthesis of choline appears to be regulated by a feedback response of phosphocholine inhibiting its own synthesis by decreasing N-methyltransferase (PEAMT) activities involved in the pathway [PMID 10799484]. Pre-growth of carrot and soybean suspension cells as well as Lemna paucicostata in choline enriched culture medium caused a significant decrease of methylated derivatives of phosphoethanolamine. In contrast, the activity of PEAMT was considerably increased when plants were exposed to salt stress [PMID 10799484] [PMID 12232019], which is consistent with the high demand for choline as osmoprotectant precursor in such plants.
